Organism: Luteibacter pinisoli. Proteins placed by automatic annotation (unreviewed entries).

Other members. Genes: FIV34_04295 (A0A4Y5Z096)

Pathway: glycosylphosphatidylinositol-anchor biosynthesis (glycolipid biosynthesis) in Luteibacter pinisoli.
